Glutamate metabolism in Paeniclostridium sordellii MGYG HGUT 00157
Subsystem of AGORA2 Paeniclostridium sordellii MGYG HGUT 00157, a genome-scale metabolic model of Paeniclostridium sordellii MGYG HGUT 00157, version 2.01. It holds 8 reactions and 14 genes.
Reactions are grouped by the subsystem they have in other AGORA2 strains.

- D-Glutamate <-> L-glutamate in the cytoplasm. glutamate racemase (EC 5.1.1.3), encoded by Paeniclostridium_sordellii_MGYG_HGUT_00157__.RAST.CDS.674.
- 2-Oxoglutarate + L-alanine <-> L-glutamate + Pyruvate in the cytoplasm. L-Alanine Transaminase (EC 2.6.1.2), no gene assigned.
- ATP + L-glutamate + Ammonium -> ADP + L-glutamine + H+ + phosphate in the cytoplasm. Glutamine Synthetase (EC 6.3.1.2), encoded by Paeniclostridium_sordellii_MGYG_HGUT_00157__.RAST.CDS.1623.
- L-glutamine + H2O -> L-glutamate + Ammonium in the cytoplasm. glutaminase (EC 1.4.1.13, 1.4.7.1, 3.5.1.2, 3.5.1.38, 4.3.3.6, 6.3.4.2, 6.3.5.2, 6.3.5.4, 6.3.5.5), encoded by Paeniclostridium_sordellii_MGYG_HGUT_00157__.RAST.CDS.2879 or Paeniclostridium_sordellii_MGYG_HGUT_00157__.RAST.CDS.448.
- L-glutamate + H+ -> 4-Aminobutanoate + CO2 in the cytoplasm. Glutamate Decarboxylase (EC 4.1.1.15), encoded by Paeniclostridium_sordellii_MGYG_HGUT_00157__.RAST.CDS.2211 or Paeniclostridium_sordellii_MGYG_HGUT_00157__.RAST.CDS.3370 or Paeniclostridium_sordellii_MGYG_HGUT_00157__.RAST.CDS.1828 or Paeniclostridium_sordellii_MGYG_HGUT_00157__.RAST.CDS.3399 or Paeniclostridium_sordellii_MGYG_HGUT_00157__.RAST.CDS.3373 or Paeniclostridium_sordellii_MGYG_HGUT_00157__.RAST.CDS.3372.
- L-glutamate + H2O + NAD+ -> 2-Oxoglutarate + H+ + NADH + Ammonium in the cytoplasm. glutamate dehydrogenase (NAD) (EC 1.4.1.4), encoded by Paeniclostridium_sordellii_MGYG_HGUT_00157__.RAST.CDS.3219 or Paeniclostridium_sordellii_MGYG_HGUT_00157__.RAST.CDS.3222.
- 2 L-glutamate + NADP+ <-> 2-Oxoglutarate + L-glutamine + H+ + NADPH in the cytoplasm. L-Glutamate:NADP+ oxidoreductase (transaminating) (EC 1.4.1.13), encoded by Paeniclostridium_sordellii_MGYG_HGUT_00157__.RAST.CDS.1689 and Paeniclostridium_sordellii_MGYG_HGUT_00157__.RAST.CDS.1611.
- 1-Pyrroline-5-carboxylate + 2 H2O + NAD+ -> L-glutamate + H+ + NADH in the cytoplasm. 1-pyrroline-5-carboxylate dehydrogenase (EC 1.5.1.12), no gene assigned.